A KEGG organism pathway
Organism: Phyllobacterium meliloti (Prokaryotes > Bacteria > Alphaproteobacteria > Phyllobacterium)
The steps and any description are KEGG's general ones. This genome's genes are matched to them by orthology.
Only part of this genome's gene assignments is listed here.

Reaction sequence 1 (genes listed for only part of it):
1. L-Aspartate => 4-Phospho-L-aspartate. Reaction R00480.
2. 4-Phospho-L-aspartate => L-Aspartate 4-semialdehyde. L-Aspartate 4-semialdehyde + Orthophosphate + NADP+ <=> 4-Phospho-L-aspartate + NADPH + H+ (R02291, EC 1.2.1.11). Catalysed by aspartate-semialdehyde dehydrogenase: LLE53_015390.
3. L-Aspartate 4-semialdehyde => (2S,4S)-4-Hydroxy-2,3,4,5-tetrahydrodipicolinate. Reaction R10147.
4. (2S,4S)-4-Hydroxy-2,3,4,5-tetrahydrodipicolinate => 2,3,4,5-Tetrahydrodipicolinate. 2,3,4,5-Tetrahydrodipicolinate + NAD+ + H2O <=> (2S,4S)-4-Hydroxy-2,3,4,5-tetrahydrodipicolinate + NADH + H+ (R04198, EC 1.17.1.8). Catalysed by 4-hydroxy-tetrahydrodipicolinate reductase: dapB (LLE53_014810). Alternatively: 2,3,4,5-Tetrahydrodipicolinate + NADP+ + H2O <=> (2S,4S)-4-Hydroxy-2,3,4,5-tetrahydrodipicolinate + NADPH + H+ (R04199, EC 1.17.1.8). Catalysed by 4-hydroxy-tetrahydrodipicolinate reductase: dapB.
5. 2,3,4,5-Tetrahydrodipicolinate => N-Succinyl-2-L-amino-6-oxoheptanedioate. Succinyl-CoA + 2,3,4,5-Tetrahydrodipicolinate + H2O <=> CoA + N-Succinyl-2-L-amino-6-oxoheptanedioate (R04365, EC 2.3.1.117). Catalysed by 2,3,4,5-tetrahydropyridine-2,6-dicarboxylate N-succinyltransferase: dapD (LLE53_012875).
6. N-Succinyl-2-L-amino-6-oxoheptanedioate <=> N-Succinyl-LL-2,6-diaminoheptanedioate. Reaction R04475.
7. N-Succinyl-LL-2,6-diaminoheptanedioate => LL-2,6-Diaminoheptanedioate. N-Succinyl-LL-2,6-diaminoheptanedioate + H2O <=> Succinate + LL-2,6-Diaminoheptanedioate (R02734, EC 3.5.1.18). Catalysed by succinyl-diaminopimelate desuccinylase: dapE (LLE53_012860).
8. LL-2,6-Diaminoheptanedioate <=> meso-2,6-Diaminoheptanedioate (R02735, EC 5.1.1.7). Catalysed by diaminopimelate epimerase: dapF (LLE53_015585).
9. meso-2,6-Diaminoheptanedioate => L-Lysine. meso-2,6-Diaminoheptanedioate <=> L-Lysine + CO2 (R00451, EC 4.1.1.20). Catalysed by diaminopimelate decarboxylase: lysA (LLE53_017800).

Further reactions:
UDP-N-acetylmuramoyl-L-alanyl-gamma-D-glutamyl-meso-2,6-diaminopimelate => UDP-N-acetylmuramoyl-L-alanyl-D-glutamyl-6-carboxy-L-lysyl-D-alanyl-D-alanine. ATP + UDP-N-acetylmuramoyl-L-alanyl-gamma-D-glutamyl-meso-2,6-diaminopimelate + D-Alanyl-D-alanine <=> ADP + Orthophosphate + UDP-N-acetylmuramoyl-L-alanyl-D-glutamyl-6-carboxy-L-lysyl-D-alanyl-D-alanine (R04617, EC 6.3.2.10). Catalysed by UDP-N-acetylmuramoyl-tripeptide--D-alanyl-D-alanine ligase: LLE53_002140.

The pathway described above: Lysine biosynthesis - Phyllobacterium meliloti
KEGG pathway pmel00300
Class: Metabolism > Amino acid metabolism

Modules complete in this genome:
Lysine biosynthesis, succinyl-DAP pathway, aspartate => lysine (M00016)
